Propanoate metabolism - Parelusimicrobium proximum
KEGG pathway pprx00640
Organism: Parelusimicrobium proximum (Prokaryotes > Bacteria > Elusimicrobiota > Parelusimicrobium)
The steps and any description are KEGG's general ones. This genome's genes are matched to them by orthology.
Only part of this genome's gene assignments is listed here.
Class: Metabolism > Carbohydrate metabolism

Reactions
- Enzyme N6-(dihydrolipoyl)lysine => Enzyme N6-(lipoyl)lysine. Enzyme N6-(dihydrolipoyl)lysine + NAD+ <=> Enzyme N6-(lipoyl)lysine + NADH + H+ (R07618, EC 1.8.1.4). Catalysed by dihydrolipoyl dehydrogenase: Dip518_001155.
- Acetyl-CoA => Malonyl-CoA. ATP + Acetyl-CoA + HCO3- <=> ADP + Orthophosphate + Malonyl-CoA (R00742, EC 6.4.1.2). Catalysed by acetyl-CoA carboxylase, biotin carboxylase subunit: Dip518_001216.
